Organism: Punica granatum
Source: MapMan bin assignment (PLAZA 5.0)

Genes assigned to this bin (1):
- PGR102G0995

MapMan bin: Vesicle trafficking > post-Golgi trafficking > vesicle tethering > Golgin-mediated tethering > golgin (GC1)
Identifier: 22.3.4.10.3
Parent bin: Vesicle trafficking > post-Golgi trafficking > vesicle tethering > Golgin-mediated tethering
